# Benzoate degradation - Novosphingobium aromaticivorans
KEGG pathway nar00362
Organism: Novosphingobium aromaticivorans (Prokaryotes > Bacteria > Alphaproteobacteria > Novosphingobium)
The steps and any description are KEGG's general ones. This genome's genes are matched to them by orthology.
Class: Metabolism > Xenobiotics biodegradation and metabolism

Catechol meta-cleavage, catechol => acetyl-CoA / 4-methylcatechol => propanoyl-CoA (module M00569, complete in this genome):
Step 1: Catechol => 2-Hydroxymuconate semialdehyde. Catechol + Oxygen <=> 2-Hydroxymuconate semialdehyde (R00816, EC 1.13.11.2). Catalysed by catechol 2,3-dioxygenase: Saro_3857.
Step 2: 2-Hydroxymuconate semialdehyde => 2-Hydroxymuconate. 2-Hydroxymuconate semialdehyde + NAD+ + H2O <=> 2-Hydroxymuconate + NADH + H+ (R02762, EC 1.2.1.85). Catalysed by aminomuconate-semialdehyde/2-hydroxymuconate-6-semialdehyde dehydrogenase: Saro_3855.
Step 3: 2-Hydroxymuconate <=> gamma-Oxalocrotonate (R03966, EC 5.3.2.6). Catalysed by 4-oxalocrotonate tautomerase: Saro_3850.
Step 4: gamma-Oxalocrotonate => 2-Hydroxy-2,4-pentadienoate. gamma-Oxalocrotonate <=> 2-Hydroxy-2,4-pentadienoate + CO2 (R02602, EC 4.1.1.77). Catalysed by 2-oxo-3-hexenedioate decarboxylase: Saro_3851.
* Alternative to steps 2-4: 2-Hydroxymuconate semialdehyde => 2-Hydroxy-2,4-pentadienoate. 2-Hydroxy-2,4-pentadienoate + Formate <=> 2-Hydroxymuconate semialdehyde + H2O (R02604, EC 3.7.1.9). Catalysed by 2-hydroxymuconate-semialdehyde hydrolase: Saro_3858, Saro_3884.
Step 5: 2-Hydroxy-2,4-pentadienoate => 4-Hydroxy-2-oxopentanoate. 2-Hydroxy-2,4-pentadienoate + H2O <=> 4-Hydroxy-2-oxopentanoate (R02601, EC 4.2.1.80). Catalysed by 2-keto-4-pentenoate hydratase: Saro_3511, Saro_3854; 2-oxopent-4-enoate/cis-2-oxohex-4-enoate hydratase: Saro_3689.
Step 6: 4-Hydroxy-2-oxopentanoate => Pyruvate + Acetaldehyde. Acetaldehyde + Pyruvate <=> 4-Hydroxy-2-oxopentanoate (R00750, EC 4.1.3.39). Catalysed by 4-hydroxy 2-oxovalerate aldolase: Saro_3852, Saro_3687.
Step 7: Acetaldehyde <=> Acetyl-CoA. Acetaldehyde + CoA + NAD+ <=> Acetyl-CoA + NADH + H+ (R00228, EC 1.2.1.10). Catalysed by acetaldehyde dehydrogenase: Saro_3688, Saro_3853.
Step 8: New starting compound: 4-Methylcatechol => 2-Hydroxy-5-methyl-cis,cis-muconic semialdehyde. 4-Methylcatechol + Oxygen <=> 2-Hydroxy-5-methyl-cis,cis-muconic semialdehyde (R05295, EC 1.13.11.2). Catalysed by catechol 2,3-dioxygenase: Saro_3857.
Step 9: 2-Hydroxy-5-methyl-cis,cis-muconic semialdehyde => 2-Hydroxy-5-methyl-cis,cis-muconate. 2-Hydroxy-5-methyl-cis,cis-muconic semialdehyde + NAD+ + H2O <=> 2-Hydroxy-5-methyl-cis,cis-muconate + NADH + H+ (R05353, EC 1.2.1.85). Catalysed by aminomuconate-semialdehyde/2-hydroxymuconate-6-semialdehyde dehydrogenase: Saro_3855.
Step 10: 2-Hydroxy-5-methyl-cis,cis-muconate <=> 2-Oxo-5-methyl-cis-muconate (R05389, EC 5.3.2.6). Catalysed by 4-oxalocrotonate tautomerase: Saro_3850.
Step 11: 2-Oxo-5-methyl-cis-muconate => 2-Hydroxy-cis-hex-2,4-dienoate. 2-Oxo-5-methyl-cis-muconate <=> 2-Hydroxy-cis-hex-2,4-dienoate + CO2 (R05374, EC 4.1.1.77). Catalysed by 2-oxo-3-hexenedioate decarboxylase: Saro_3851.
* Alternative to steps 9-11: 2-Hydroxy-5-methyl-cis,cis-muconic semialdehyde => 2-Hydroxy-cis-hex-2,4-dienoate. 2-Hydroxy-5-methyl-cis,cis-muconic semialdehyde + H2O <=> Formate + 2-Hydroxy-cis-hex-2,4-dienoate (R05865, EC 3.7.1.9). Catalysed by 2-hydroxymuconate-semialdehyde hydrolase: Saro_3858, Saro_3884.
Step 12: 2-Hydroxy-cis-hex-2,4-dienoate => 4-Hydroxy-2-oxohexanoic acid. 2-Hydroxy-cis-hex-2,4-dienoate + H2O <=> 4-Hydroxy-2-oxohexanoic acid (R05864, EC 4.2.1.132). Catalysed by 2-oxopent-4-enoate/cis-2-oxohex-4-enoate hydratase: Saro_3689.
Step 13: 4-Hydroxy-2-oxohexanoic acid => Pyruvate + Propanal. Reaction R05298. No gene is listed for this step.
Step 14: Propanal => Propanoyl-CoA. Reaction R09097. No gene is listed for this step.

Catechol ortho-cleavage, catechol => 3-oxoadipate (module M00568, complete in this genome):
Step 1: Catechol => cis,cis-Muconate. Catechol + Oxygen <=> cis,cis-Muconate (R00817, EC 1.13.11.1). Catalysed by catechol 1,2-dioxygenase: Saro_3830.
Step 2: cis,cis-Muconate <=> (S)-5-Oxo-2,5-dihydrofuran-2-acetate (R06989, EC 5.5.1.1). Catalysed by muconate cycloisomerase: Saro_3828.
Step 3: (S)-5-Oxo-2,5-dihydrofuran-2-acetate <=> 2-Oxo-2,3-dihydrofuran-5-acetate (R06990, EC 5.3.3.4). Catalysed by muconolactone D-isomerase: Saro_3829.
Step 4: 2-Oxo-2,3-dihydrofuran-5-acetate => 3-Oxoadipate. 2-Oxo-2,3-dihydrofuran-5-acetate + H2O <=> 3-Oxoadipate (R02991, EC 3.1.1.24). Catalysed by 3-oxoadipate enol-lactonase: Saro_3826.

Further reactions:
* Cyclohexane-1-carboxylate => trans-4-Hydroxycyclohexanecarboxylate. Cyclohexane-1-carboxylate + 2 Reduced ferredoxin + Oxygen + 2 H+ <=> trans-4-Hydroxycyclohexanecarboxylate + 2 Oxidized ferredoxin + H2O (R13327, EC 1.14.15.40). Catalysed by 3-phenylpropionate/trans-cinnamate dioxygenase ferredoxin reductase component: Saro_3838, Saro_0216; ferredoxin, 2Fe-2S: Saro_3658, Saro_1115.
* 2-Maleylacetate => 3-Oxoadipate. 3-Oxoadipate + NAD+ <=> 2-Maleylacetate + NADH + H+ (R02988, EC 1.3.1.32). Catalysed by maleylacetate reductase: Saro_2455.
* 3-Oxoadipyl-CoA => Succinyl-CoA + Acetyl-CoA. Succinyl-CoA + Acetyl-CoA <=> CoA + 3-Oxoadipyl-CoA (R00829, EC 2.3.1.174). Catalysed by 3-oxoadipyl-CoA thiolase: Saro_3825.
* 2-Maleylacetate => 3-Oxoadipate. 3-Oxoadipate + NADP+ <=> 2-Maleylacetate + NADPH + H+ (R02989, EC 1.3.1.32). Catalysed by maleylacetate reductase: Saro_2455.
* 3,4-Dihydroxybenzoate => 4-Carboxy-2-hydroxymuconate semialdehyde. 3,4-Dihydroxybenzoate + Oxygen <=> 4-Carboxy-2-hydroxymuconate semialdehyde (R01632, EC 1.13.11.8). Catalysed by protocatechuate 4,5-dioxygenase, alpha chain: Saro_1233, Saro_2813; protocatechuate 4,5-dioxygenase, beta chain: Saro_1234, Saro_2812.
* Parapyruvate => Pyruvate. Parapyruvate <=> 2 Pyruvate (R00008, EC 4.1.3.17). Catalysed by 4-hydroxy-4-methyl-2-oxoglutarate aldolase: Saro_2817.
* 4-Hydroxybenzoate <=> 3,4-Dihydroxybenzoate. 4-Hydroxybenzoate + Oxygen + NADPH + H+ <=> 3,4-Dihydroxybenzoate + NADP+ + H2O (R01298, EC 1.14.13.2). Catalysed by p-hydroxybenzoate 3-monooxygenase: Saro_2436.
* Glutaryl-CoA => Crotonoyl-CoA. Glutaryl-CoA + Electron-transferring flavoprotein <=> Crotonoyl-CoA + Reduced electron-transferring flavoprotein + CO2 (R02488, EC 1.3.8.6). Catalysed by glutaryl-CoA dehydrogenase: Saro_3419.
* Crotonoyl-CoA => (S)-3-Hydroxybutanoyl-CoA. (S)-3-Hydroxybutanoyl-CoA <=> Crotonoyl-CoA + H2O (R03026, EC 4.2.1.17). Catalysed by enoyl-CoA hydratase: Saro_0860.
* (S)-3-Hydroxybutanoyl-CoA => Acetoacetyl-CoA. (S)-3-Hydroxybutanoyl-CoA + NADP+ <=> Acetoacetyl-CoA + NADPH + H+ (R01976, EC 1.1.1.157). Catalysed by 3-hydroxybutyryl-CoA dehydrogenase: Saro_0554.
* Acetoacetyl-CoA => Acetyl-CoA. 2 Acetyl-CoA <=> CoA + Acetoacetyl-CoA (R00238, EC 2.3.1.9). Catalysed by acetyl-CoA C-acetyltransferase: Saro_2306, Saro_2349, Saro_2502, Saro_0809, Saro_1069, Saro_1222, Saro_3766, Saro_3758, Saro_0867.
* 2-Hydroxy-2-hydropyrone-4,6-dicarboxylate => 2-Pyrone-4,6-dicarboxylate. 2-Hydroxy-2-hydropyrone-4,6-dicarboxylate + NAD+ <=> 2-Pyrone-4,6-dicarboxylate + NADH + H+ (R04278, EC 1.1.1.312). Catalysed by 2-hydroxy-4-carboxymuconate semialdehyde hemiacetal dehydrogenase: Saro_2811.
* 2-Pyrone-4,6-dicarboxylate => (1E)-4-Oxobut-1-ene-1,2,4-tricarboxylate. 2-Pyrone-4,6-dicarboxylate + H2O <=> (1E)-4-Oxobut-1-ene-1,2,4-tricarboxylate (R04277, EC 3.1.1.57). Catalysed by 2-pyrone-4,6-dicarboxylate lactonase: Saro_2819.
* (1E)-4-Oxobut-1-ene-1,2,4-tricarboxylate => 4-Carboxy-4-hydroxy-2-oxoadipate. 4-Carboxy-4-hydroxy-2-oxoadipate <=> (1E)-4-Oxobut-1-ene-1,2,4-tricarboxylate + H2O (R04478, EC 4.2.1.83). Catalysed by 4-oxalmesaconate hydratase: Saro_2814, Saro_3833.
* 4-Carboxy-4-hydroxy-2-oxoadipate <=> Oxaloacetate + Pyruvate (R00350, EC 4.1.3.17). Catalysed by 4-hydroxy-4-methyl-2-oxoglutarate aldolase: Saro_2817.
* (1E)-4-Oxobut-1-ene-1,2,4-tricarboxylate <=> (1E,3E)-4-Hydroxybuta-1,3-diene-1,2,4-tricarboxylate (R07839, EC 5.3.2.8). Catalysed by 4-oxalomesaconate tautomerase: Saro_2818.
* 2-Hydroxy-2-hydropyrone-4,6-dicarboxylate => 2-Pyrone-4,6-dicarboxylate. 2-Hydroxy-2-hydropyrone-4,6-dicarboxylate + NADP+ <=> 2-Pyrone-4,6-dicarboxylate + NADPH + H+ (R04279, EC 1.1.1.312). Catalysed by 2-hydroxy-4-carboxymuconate semialdehyde hemiacetal dehydrogenase: Saro_2811.
* 3-Sulfocatechol => 2-Hydroxymuconate. 3-Sulfocatechol + Oxygen + H2O <=> 2-Hydroxymuconate + Sulfite (R07795, EC 1.13.11.2). Catalysed by catechol 2,3-dioxygenase: Saro_3857.
* Benzoate => (1R,6S)-1,6-Dihydroxycyclohexa-2,4-diene-1-carboxylate. Benzoate + NADH + H+ + Oxygen <=> (1R,6S)-1,6-Dihydroxycyclohexa-2,4-diene-1-carboxylate + NAD+ (R05621, EC 1.14.12.10). Catalysed by benzoate/toluate 1,2-dioxygenase subunit alpha: Saro_0538, Saro_1680, Saro_3864; benzoate/toluate 1,2-dioxygenase subunit beta: Saro_0539, Saro_3863.
* (1R,6S)-1,6-Dihydroxycyclohexa-2,4-diene-1-carboxylate => Catechol. (1R,6S)-1,6-Dihydroxycyclohexa-2,4-diene-1-carboxylate + NAD+ <=> Catechol + NADH + CO2 + H+ (R00813, EC 1.3.1.25). Catalysed by dihydroxycyclohexadiene carboxylate dehydrogenase: Saro_3837, Saro_0540.
* Benzoate => (1R,6S)-1,6-Dihydroxycyclohexa-2,4-diene-1-carboxylate. Benzoate + NADPH + H+ + Oxygen <=> (1R,6S)-1,6-Dihydroxycyclohexa-2,4-diene-1-carboxylate + NADP+ (R05622, EC 1.14.12.10). Catalysed by benzoate/toluate 1,2-dioxygenase subunit alpha: Saro_0538, Saro_1680, Saro_3864; benzoate/toluate 1,2-dioxygenase subunit beta: Saro_0539, Saro_3863.

Modules complete in this genome:
* Catechol ortho-cleavage, catechol => 3-oxoadipate (M00568)
* Catechol meta-cleavage, catechol => acetyl-CoA / 4-methylcatechol => propanoyl-CoA (M00569)
